L-methionine biosynthesis via salvage pathway in Listeria aquatica FSL S10-1188

Class: Amino-acid biosynthesis. Proteins placed by automatic annotation (unreviewed entries).

Sub-pathway: S-methyl-5-thio-alpha-D-ribose 1-phosphate from S-methyl-5'-thioadenosine (hydrolase route)
Step 1 of 2: adenosylhomocysteine nucleosidase (EC 3.2.2.9); methylthioadenosine nucleosidase (EC 3.2.2.16). Genes: mtnN (MAQA_11556, W7BCK4)
  S-methyl-5'-thioadenosine + H2O = 5-(methylsulfanyl)-D-ribose + adenine [RHEA:13617]
  5'-deoxyadenosine + H2O = 5-deoxy-D-ribose + adenine [RHEA:29859]
  S-adenosyl-L-homocysteine + H2O = S-(5-deoxy-D-ribos-5-yl)-L-homocysteine + adenine [RHEA:17805]
